Pathway: Glycolysis / Gluconeogenesis - Streptococcus nasisuis ZY1909104
KEGG pathway snas00010
Organism: Streptococcus nasisuis ZY1909104
Projected from a reference pathway through KEGG orthologs, so not all of it need apply to this organism.
Only part of this genome's gene assignments is listed here.
Class: Metabolism > Carbohydrate metabolism

Reactions
  Glycerone phosphate <=> D-Glyceraldehyde 3-phosphate. D-Glyceraldehyde 3-phosphate <=> Glycerone phosphate (R01015, EC 5.3.1.1). Catalysed by triosephosphate isomerase (TIM): tpiA (AB1F57_03615).
  Phosphoenolpyruvate => Pyruvate. ATP + Pyruvate <=> ADP + Phosphoenolpyruvate (R00200, EC 2.7.1.40). Catalysed by pyruvate kinase: pyk (AB1F57_05865).
  Enzyme N6-(dihydrolipoyl)lysine <=> Enzyme N6-(lipoyl)lysine. Enzyme N6-(dihydrolipoyl)lysine + NAD+ <=> Enzyme N6-(lipoyl)lysine + NADH + H+ (R07618, EC 1.8.1.4). Catalysed by dihydrolipoyl dehydrogenase: lpdA (AB1F57_11100).
  Ethanol <=> Acetaldehyde. Ethanol + NAD+ <=> Acetaldehyde + NADH + H+ (R00754, EC 1.1.1.1). Catalysed by acetaldehyde dehydrogenase / alcohol dehydrogenase: adhE (AB1F57_02475).
